Fructose and mannose metabolism - Agrilutibacter terrestris
KEGG pathway lsx00051
Organism: Agrilutibacter terrestris (Prokaryotes > Bacteria > other Gammaproteobacteria > Agrilutibacter)
The steps and any description are KEGG's general ones. This genome's genes are matched to them by orthology.
Class: Metabolism > Carbohydrate metabolism

## GDP-Man biosynthesis, Fru-6P => GDP-Man (module M01000, complete in this genome)
(1) D-Fructose 6-phosphate <=> D-Mannose 6-phosphate. D-Mannose 6-phosphate <=> D-Fructose 6-phosphate (R00772, EC 5.3.1.8). Catalysed by mannose-1-phosphate guanylyltransferase / mannose-6-phosphate isomerase: H8B22_04140.
(2) D-Mannose 6-phosphate <=> D-Mannose 1-phosphate (R01818, EC 5.4.2.8). Catalysed by phosphomannomutase / phosphoglucomutase: H8B22_06505.
(3) D-Mannose 1-phosphate => GDP-mannose. GTP + D-Mannose 1-phosphate <=> Diphosphate + GDP-mannose (R00885, EC 2.7.7.13). Catalysed by mannose-1-phosphate guanylyltransferase / mannose-6-phosphate isomerase: H8B22_04140.

## Further reactions
GDP-mannose => GDP-4-dehydro-6-deoxy-D-mannose. GDP-mannose <=> GDP-4-dehydro-6-deoxy-D-mannose + H2O (R00888, EC 4.2.1.47). Catalysed by GDPmannose 4,6-dehydratase: H8B22_03660, gmd (H8B22_03680).
D-Fructose 6-phosphate => D-Fructose 1,6-bisphosphate. ATP + D-Fructose 6-phosphate <=> ADP + D-Fructose 1,6-bisphosphate (R00756, EC 2.7.1.11). Catalysed by ATP-dependent phosphofructokinase / diphosphate-dependent phosphofructokinase: H8B22_04750.
D-Fructose 1,6-bisphosphate => D-Fructose 6-phosphate. D-Fructose 1,6-bisphosphate + H2O <=> D-Fructose 6-phosphate + Orthophosphate (R00762, EC 3.1.3.11). Catalysed by fructose-1,6-bisphosphatase I: H8B22_07340.
D-Fructose 6-phosphate <=> D-Fructose 1,6-bisphosphate. Diphosphate + D-Fructose 6-phosphate <=> Orthophosphate + D-Fructose 1,6-bisphosphate (R00764, EC 2.7.1.90). Catalysed by ATP-dependent phosphofructokinase / diphosphate-dependent phosphofructokinase: H8B22_04750.
D-Fructose 1,6-bisphosphate <=> D-Glyceraldehyde 3-phosphate. D-Fructose 1,6-bisphosphate <=> Glycerone phosphate + D-Glyceraldehyde 3-phosphate (R01068, EC 4.1.2.13). Catalysed by fructose-bisphosphate aldolase, class I: H8B22_09760.
D-Glyceraldehyde 3-phosphate <=> Glycerone phosphate (R01015, EC 5.3.1.1). Catalysed by triosephosphate isomerase (TIM): H8B22_13020.
D-Fructose 1-phosphate <=> Glycerone phosphate + D-Glyceraldehyde (R02568, EC 4.1.2.13). Catalysed by fructose-bisphosphate aldolase, class I: H8B22_09760.
D-Mannose => D-Mannose 6-phosphate. Protein N(pi)-phospho-L-histidine + D-Mannose <=> Protein histidine + D-Mannose 6-phosphate (R02630, EC 2.7.1.191). Catalysed by mannose PTS system EIIA component: H8B22_02855.

## Compounds on the reference map, across all species
D-Fructose 6-phosphate; D-Fructose; GDP-mannose; Glycerone phosphate; D-Glyceraldehyde 3-phosphate; D-Mannose; (S)-Lactate; L-Sorbose; alpha-D-Glucose; D-Mannose 6-phosphate; GDP-L-fucose; D-Fructose 1,6-bisphosphate; Mannitol; (S)-Lactaldehyde; Mannan; L-Rhamnose; D-Glyceraldehyde; D-Mannose 1-phosphate; D-Mannitol 1-phosphate; beta-D-Fructose 2,6-bisphosphate; D-Sorbitol; L-Rhamnulose; GDP-D-mannuronate; L-Fucose; D-Fructose 1-phosphate; Sorbitol 6-phosphate; L-Fuculose 1-phosphate; L-Rhamnulose 1-phosphate; GDP-4-dehydro-6-deoxy-D-mannose; Fructan; D-Allose; L-Fuconate; L-Fuculose; (Alginate)n; L-Rhamnonate; L-Rhamnofuranose; 1,4-beta-D-Mannan; Sorbose 1-phosphate; D-Allose 6-phosphate; GDP-6-deoxy-D-talose; L-Fucose 1-phosphate; L-Rhamnono-1,4-lactone; GDP-6-deoxy-D-mannose; beta-D-Fructose 2-phosphate; 2-Dehydro-3-deoxy-L-fuconate; 2-Dehydro-3-deoxy-L-rhamnonate; (beta-D-Mannuronate)n; Oligouronide with 4-deoxy-alpha-L-erythro-hex-4-enopyranuronosyl group; ADP-mannose; 2-(alpha-D-Mannosyl)-3-phosphoglycerate; 2-O-(alpha-D-Mannosyl)-D-glycerate; L-Fucono-1,5-lactone; D-Allulose 6-phosphate; 2,4-Diketo-3-deoxy-L-fuconate; alpha-L-Fucopyranose; beta-L-Fucopyranose

## Modules complete in this genome
GDP-Man biosynthesis, Fru-6P => GDP-Man (M01000)

## Related pathways
Glycolysis / Gluconeogenesis; Galactose metabolism; Ascorbate and aldarate metabolism; Amino sugar and nucleotide sugar metabolism; Pyruvate metabolism
